UMP biosynthesis via salvage pathway in Mycolicibacterium brisbanense

Class: Pyrimidine metabolism. Proteins placed by automatic annotation (unreviewed entries).

Sub-pathway: UMP from uracil
Step 1 of 1: uracil phosphoribosyltransferase (EC 2.4.2.9). Genes: upp (RMCB_1465, A0A100VWM4), upp (RMCB_4062, A0A100W1Q6)
  UMP + diphosphate = 5-phospho-alpha-D-ribose 1-diphosphate + uracil [RHEA:13017]
